Organism: Vreelandella hamiltonii. Proteins placed by automatic annotation (unreviewed entries).

Sub-pathway: (S)-tetrahydrodipicolinate from L-aspartate
Step 1 of 4: aspartate kinase (EC 2.7.2.4). Genes: GCM10007157_05800 (A0A8H9IS77)
  L-aspartate + ATP = 4-phospho-L-aspartate + ADP [RHEA:23776]
Step 2 of 4: aspartate-semialdehyde dehydrogenase (EC 1.2.1.11). Genes: asd-1 (GCM10007157_18900, A0A8H9M0R0)
  L-aspartate 4-semialdehyde + phosphate + NADP(+) = 4-phospho-L-aspartate + NADPH + H(+) [RHEA:24284]
Step 3 of 4: 4-hydroxy-tetrahydrodipicolinate synthase (EC 4.3.3.7). Genes: dapA (GCM10007157_00440, A0A8H9INW0)
  L-aspartate 4-semialdehyde + pyruvate = (2S,4S)-4-hydroxy-2,3,4,5-tetrahydrodipicolinate + H2O + H(+) [RHEA:34171]
Step 4 of 4: 4-hydroxy-tetrahydrodipicolinate reductase (EC 1.17.1.8). Genes: dapB (GCM10007157_11360, A0A8H9I290)
  (S)-2,3,4,5-tetrahydrodipicolinate + NAD(+) + H2O = (2S,4S)-4-hydroxy-2,3,4,5-tetrahydrodipicolinate + NADH + H(+) [RHEA:35323]
  (S)-2,3,4,5-tetrahydrodipicolinate + NADP(+) + H2O = (2S,4S)-4-hydroxy-2,3,4,5-tetrahydrodipicolinate + NADPH + H(+) [RHEA:35331]

Sub-pathway: LL-2,6-diaminopimelate from (S)-tetrahydrodipicolinate (succinylase route)
Step 1 of 3: 2,3,4,5-tetrahydropyridine-2,6-dicarboxylate N-succinyltransferase (EC 2.3.1.117). Genes: dapD (GCM10007157_03790, A0A8H9M6X1)
  (S)-2,3,4,5-tetrahydrodipicolinate + succinyl-CoA + H2O = (S)-2-succinylamino-6-oxoheptanedioate + CoA [RHEA:17325]
Step 3 of 3: succinyl-diaminopimelate desuccinylase (EC 3.5.1.18). Genes: dapE (GCM10007157_03780, A0A8H9MAQ7)
  N-succinyl-(2S,6S)-2,6-diaminopimelate + H2O = (2S,6S)-2,6-diaminopimelate + succinate [RHEA:22608]

Sub-pathway: DL-2,6-diaminopimelate from LL-2,6-diaminopimelate
Step 1 of 1: diaminopimelate epimerase (EC 5.1.1.7). Genes: dapF (GCM10007157_25720, A0A8H9I6R3)
  (2S,6S)-2,6-diaminopimelate = meso-2,6-diaminopimelate [RHEA:15393]

Sub-pathway: L-lysine from DL-2,6-diaminopimelate
Step 1 of 1: diaminopimelate decarboxylase (EC 4.1.1.20). Genes: lysA (GCM10007157_25710, A0A8H9I4L1)
  meso-2,6-diaminopimelate + H(+) = L-lysine + CO2 [RHEA:15101]

Pathway: L-lysine biosynthesis via DAP pathway (amino-acid biosynthesis) in Vreelandella hamiltonii.
